Secondary metabolism > terpenoids > mevalonate pathway > acetyl-CoA C-acyltransferase
Chlamydomonas reinhardtii, MapMan bin assignment (PLAZA 5.0)

Identifier: 9.1.1.1
Parent bin: Secondary metabolism > terpenoids > mevalonate pathway

Genes assigned to this bin (1):
- CHLRE_02g146050v5 (uncharacterized protein)
